Organism: Salicibibacter cibarius. Proteins placed by automatic annotation (unreviewed entries).

Member: purine-nucleoside phosphorylase (EC 2.4.2.1). Genes: HUG15_10565 (A0A7T6Z2X9), HUG15_10570 (A0A7T6Z3X5)
  a purine 2'-deoxy-D-ribonucleoside + phosphate = a purine nucleobase + 2-deoxy-alpha-D-ribose 1-phosphate [RHEA:36431]

Pathway: purine nucleoside salvage (purine metabolism) in Salicibibacter cibarius.
